# Other types of O-glycan biosynthesis - Renibacterium salmoninarum
KEGG pathway rsa00514
Organism: Renibacterium salmoninarum (Prokaryotes > Bacteria > Actinomycetota > Renibacterium)
Genes are placed on KEGG's reference pathway by orthology. The organism may not use every step.
Class: Metabolism > Glycan biosynthesis and metabolism

Reactions:
* Dolichyl phosphate D-mannose + [Protein]-L-serine <=> Dolichyl phosphate + G13027 (R07620, EC 2.4.1.109). Catalysed by dolichyl-phosphate-mannose-protein mannosyltransferase: RSal33209_3002.
